Coenzyme metabolism > tetrahydrofolate metabolism > tetrahydrofolate (THF) interconversions > 5-formyl-THF cycloligase
Oryza sativa Kitaake, MapMan bin assignment (PLAZA 5.0)

Identifier: 7.5.7.5
Parent bin: Coenzyme metabolism > tetrahydrofolate metabolism > tetrahydrofolate (THF) interconversions

Genes assigned to this bin (1):
- OsKitaake07g204300
